model_VN_M9_vio-fad (27410/group-assignment-2021-group_1_vibrio_natriegens_2021): Carbohydrates and related molecules
Organism: Vibrio natriegens NBRC 15636 = ATCC 14048 = DSM 759
13 reactions and 7 genes.
The model file names no subsystems; reactions are grouped by the subsystem or pathway that their identifiers have in BiGG, VMH, KEGG or MetaCyc, so a group may be only a fragment of its pathway.

- Starch => Dextrin in the extracellular space. Alpha amylase (EC 3.2.1.1), encoded by WP_020335341.1.
- H2O + Nicotinamide adenine dinucleotide + Propanal => 2 H+ + Nicotinamide adenine dinucleotide - reduced + Propionate (n-C3:0) in the cytosol. Aldehyde dehydrogenase  propanal  NAD, encoded by WP_020335441.1.
- H2O + Nicotinamide adenine dinucleotide + Aminoacetaldehyde => Glycine + H+ + Nicotinamide adenine dinucleotide - reduced in the cytosol. Aldehyde dehydrogenase  aminoacetaldehyde  NAD, encoded by WP_020335441.1.
- H2O + Nicotinamide adenine dinucleotide + Hexanal => 2 H+ + Hexanoate (n-C6:0) + Nicotinamide adenine dinucleotide - reduced in the cytosol. Aldehyde dehydrogenase  hexanal  NAD (EC 1.2.1.3, 1.2.1.36, 1.2.1.48), encoded by WP_020335441.1.
- L-Arabinose + H+ + Nicotinamide adenine dinucleotide phosphate - reduced <=> Nicotinamide adenine dinucleotide phosphate + L Arabinitol in the cytosol. Arabinose reductase (EC 1.1.1.2, 1.1.1.21), encoded by WP_020335250.1.
- H2O + Cellobiose => 2 D-Glucose in the extracellular space. Beta glucosidase  cellobiose (EC 3.2.1.21, 3.2.1.74), encoded by WP_020333168.1.
- H2O + Alpha Methyl D glucoside => D-Glucose + Methanol in the extracellular space. Beta glucosidase  methyl alpha D glucoside (EC 3.2.1.21), encoded by WP_020333168.1.
- H2O + Beta Methylglucoside => D-Glucose + Methanol in the extracellular space. Beta glucosidase (EC 3.2.1.21), encoded by WP_020333168.1.
- 2 Glyoxylate + H+ => CO2 + 2 Hydroxy 3 oxopropanoate in the cytosol. Glyoxalate carboligase (EC 4.1.1.47), no gene assigned.
- (R)-Glycerate + Nicotinamide adenine dinucleotide <=> H+ + Nicotinamide adenine dinucleotide - reduced + 2 Hydroxy 3 oxopropanoate in the cytosol. 2 hydroxy 3 oxopropionate reductase  NAD (EC 1.1.1, 1.1.1.60), encoded by WP_020335437.1.
- ATP + 2-Inosose => ADP + Dihydroxyacetone phosphate + 2 H+ + Malonate semialdehyde in the cytosol. Inositol catabolic reactions  lumped, no gene assigned.
- Beta D glucose 6 phosphate <=> Beta D Glucose 1 phosphate in the cytosol. B phosphoglucomutase (EC 5.4.2.6), encoded by WP_024373006.1.
- H2O + Salicin 6-phosphate => D-Glucose 6-phosphate + 2 Hydroxymethyl phenol in the cytosol. Salicin 6 phosphate glucohydrolase (EC 3.2.1.86), encoded by WP_020334101.1.

Genes: WP_020335341.1, WP_020335441.1, WP_020335250.1, WP_020333168.1, WP_020335437.1, WP_024373006.1, WP_020334101.1